Path2Models BMID000000141857: Reactions with no subsystem (part 2 of 5)
Organism: Exiguobacterium sp. (strain ATCC BAA-1283 / AT1b)
634 reactions and 428 genes.

123. MNXR22342_i, EC 1.1.1.145
   H(+) + NADPH + 3-[(3aS,4S,7aS)-7a-methyl-1,5-dioxo-octahydro-1H-inden-4-yl]propanoyl-CoA ⇌ 5-hydroxy-3-[(3aS,4S,5R,7aS)-7a-methyl-1,5-dioxo-octahydro-1H-inden-4-yl]propanoyl-CoA + NADP(+)  (intracellular)

124. MNXR62581_i, EC 1.6.5.2
   H(+) + plastoquinone-9 + NADPH ⇌ plastoquinol-9 + NADP(+)  (intracellular)

125. MNXR22015_i, EC 1.3.5.5
   plastoquinol-9 + 9,9',15-tri-cis-zeta-carotene ⇌ plastoquinone-9 + 15,9'-di-cis-phytofluene  (intracellular)
   Genes: MetaCyc_GI4R_2227_MONOMER or MetaCyc_GI4R_2586_MONOMER or MetaCyc_GI4R_2587_MONOMER or MetaCyc_GI4R_2589_MONOMER

126. MNXR22014_i, EC 1.3.5.5
   plastoquinol-9 + 15,9'-di-cis-phytofluene ⇌ plastoquinone-9 + 15-cis-phytoene  (intracellular)
   Genes: MetaCyc_GI4R_2227_MONOMER or MetaCyc_GI4R_2586_MONOMER or MetaCyc_GI4R_2587_MONOMER or MetaCyc_GI4R_2589_MONOMER

127. MNXR21412_i, EC 1.3.5.5
   2 plastoquinol-9 + 9,9',15-tri-cis-zeta-carotene ⇌ 2 plastoquinone-9 + 15-cis-phytoene  (intracellular)
   Genes: MetaCyc_GI4R_2227_MONOMER or MetaCyc_GI4R_2586_MONOMER or MetaCyc_GI4R_2587_MONOMER or MetaCyc_GI4R_2589_MONOMER

128. MNXR62927_i, EC 2.5.1.32
   2 trans,trans,cis-Geranylgeranyl diphosphate ⇌ 2 diphosphate(3-) + 15-cis-phytoene  (intracellular)
   Genes: MetaCyc_GI4R_2588_MONOMER

129. MNXR62641_i, EC 2.5.1.3
   2 H(+) + 2-Methyl-4-amino-5-hydroxymethylpyrimidine diphosphate + (R,Z)- 2-(2-carboxy-4-methylthiazol-5(2H)-ylidene)ethyl phosphate ⇌ diphosphate(3-) + CO(2) + thiamine(1+) monophosphate(2-)  (intracellular)
   Genes: MetaCyc_GI4R_1533_MONOMER

130. MNXR57132_i, EC 1.2.7.4
   H(+) + CO(2) + reduced ferredoxin ⇌ oxidized ferredoxin + H2O + carbon monoxide  (intracellular)

131. MNXR61853_i, EC 2.3.1.169
   CoA + a [methyl-Co(III) corrinoid Fe-S protein] + carbon monoxide ⇌ acetyl-CoA(4-) + a [Co(I) corrinoid Fe-S protein]  (intracellular)
   Genes: MetaCyc_GI4R_699_MONOMER

132. MNXR20546_i, EC 2.1.1.258
   5-methyltetrahydrofolate(2-) + a [Co(I) corrinoid Fe-S protein] ⇌ (6S)-5,6,7,8-tetrahydrofolate + a [methyl-Co(III) corrinoid Fe-S protein]  (intracellular)

133. MNXR61490_i, EC 2.1.1.74
   H(+) + a tRNA containing 5-methyluridine54 + (6S)-5,6,7,8-tetrahydrofolate + FAD ⇌ (6R)-5,10-methylenetetrahydrofolate + FADH2 + a tRNA uridine54  (intracellular)
   Genes: MetaCyc_GI4R_3004_MONOMER

134. MNXR62026_i, EC 2.1.2.9
   (6S)-5,6,7,8-tetrahydrofolate + N-formylmethionyl-tRNA(fMet) ⇌ 10-formyltetrahydrofolate(2-) + L-methionyl-tRNA(fMet)  (intracellular)
   Genes: MetaCyc_GI4R_2965_MONOMER

135. RXN-13907
   L-phenylalanine + 10-formyltetrahydrofolate(2-) + dioxygen ⇌ L-tyrosine zwitterion + 10-formyltetrahydrofolate-4a-carbinolamine: C20H21N7O8  (intracellular)
   Genes: MetaCyc_GI4R_2058_MONOMER

136. L-phenylalanine,tetrahydrobiopterin:oxygen oxidoreductase(4-hydroxylating) (MNXR4244_i), EC 1.14.16.1
   5,6,7,8-tetrahydrobiopterin + dioxygen + L-phenylalanine ⇌ 4a-hydroxytetrahydrobiopterin + L-tyrosine zwitterion  (intracellular)
   Genes: MetaCyc_GI4R_2058_MONOMER

137. MNXR37718_i, EC 4.2.1.96
   4a-hydroxytetrahydrobiopterin ⇌ H2O + 7,8-dihydrobiopterin  (intracellular)
   Genes: MetaCyc_GI4R_2110_MONOMER

138. MNXR37719_i, EC 1.5.1.-
   5,6,7,8-tetrahydrobiopterin + NAD(+) ⇌ H(+) + NADH(2-) + 7,8-dihydrobiopterin  (intracellular)

139. MNXR23949_i, EC 1.3.1.9
   H(+) + NADH(2-) + a trans hex-2-enoyl-[acp] ⇌ a hexanoyl-[acp] + NAD(+)  (intracellular)

140. MNXR37881_i, EC 2.3.1.41
   CO(2) + a 3-oxo-octanoyl-[acp] + holo-[acyl-carrier protein] ⇌ a malonyl-[acp] + a hexanoyl-[acp]  (intracellular)

141. MNXR37880_i, EC 2.3.1.41
   CO(2) + a 3-oxo-hexanoyl-[acp] + holo-[acyl-carrier protein] ⇌ a butyryl-[acp] + a malonyl-[acp]  (intracellular)

142. MNXR23948_i, EC 1.3.1.9
   H(+) + NADH(2-) + a crotonyl-[acp] ⇌ a butyryl-[acp] + NAD(+)  (intracellular)

143. RXN-13872
   NAD(+) ⇌ cyclic ADP-ribose: C15H20N5O13P2 + nicotinamide  (intracellular)

144. RXN-13873
   cyclic ADP-ribose: C15H20N5O13P2 + H2O ⇌ ADP-D-ribose + H(+)  (intracellular)

145. MNXR22555_i, EC 1.2.1.3
   H2O + D-glyceraldehyde 3-phosphate + NAD(+) ⇌ 2 H(+) + NADH(2-) + 3-phospho-D-glycerate  (intracellular)
   Genes: MetaCyc_GI4R_2490_MONOMER

146. MNXR22914_i, EC 1.1.1.1
   H(+) + NADH(2-) + 3-methylthiopropanal ⇌ 3-methylthiopropanol + NAD(+)  (intracellular)
   Genes: MetaCyc_GI4R_155_MONOMER or MetaCyc_GI4R_1848_MONOMER

147. Secondary_alcohol:NAD+ oxidoreductase (MNXR8926_i), EC 1.1.1.1, 1.1.1.-
   H(+) + NADH(2-) + ketone ⇌ a secondary alcohol + NAD(+)  (intracellular)
   Genes: MetaCyc_GI4R_155_MONOMER or MetaCyc_GI4R_1848_MONOMER

148. MNXR21100_i, EC 1.1.1.1
   H(+) + NADH(2-) + 3-methoxy-4-hydroxyphenylglycolaldehyde ⇌ 3-methoxy-4-hydroxyphenylglycol + NAD(+)  (intracellular)
   Genes: MetaCyc_GI4R_155_MONOMER or MetaCyc_GI4R_1848_MONOMER

149. RXN66-478
   phytol + NAD(+) ⇌ phytenal: C20H38O + NADH(2-) + H(+)  (intracellular)
   Genes: MetaCyc_GI4R_155_MONOMER or MetaCyc_GI4R_1848_MONOMER

150. 3-Methylbutanol:NAD(P) oxidoreductase (MNXR16261_i), EC 1.1.1.1, 1.1.1.265
   H(+) + NADH(2-) + 3-methylbutanal ⇌ isoamylol + NAD(+)  (intracellular)
   Genes: MetaCyc_GI4R_155_MONOMER or MetaCyc_GI4R_1848_MONOMER

151. MNXR22689_i, EC 1.1.1.1
   H(+) + NADH(2-) + 3-indoleglycolaldehyde ⇌ NAD(+) + indole-3-glycol  (intracellular)
   Genes: MetaCyc_GI4R_155_MONOMER or MetaCyc_GI4R_1848_MONOMER

152. MNXR22908_i, EC 1.1.1.1
   H(+) + NADH(2-) + 2-methylbutanal ⇌ 2-methylbutan-1-ol + NAD(+)  (intracellular)
   Genes: MetaCyc_GI4R_155_MONOMER or MetaCyc_GI4R_1848_MONOMER

153. MNXR21032_i, EC 1.1.1.1
   H(+) + NADH(2-) + (5-hydroxyindol-3-yl)acetaldehyde ⇌ NAD(+) + 5-hydroxytryptophol  (intracellular)
   Genes: MetaCyc_GI4R_155_MONOMER or MetaCyc_GI4R_1848_MONOMER

154. MNXR26379_i, EC 1.17.1.4
   2 H(+) + NADH(2-) + urate ⇌ 9H-xanthine + H2O + NAD(+)  (intracellular)

155. MNXR61443_i, EC 1.1.1.178
   H(+) + NADH(2-) + 2-methylacetoacetyl-CoA(4-) ⇌ 2-methyl-3-hydroxybutyryl-CoA + NAD(+)  (intracellular)
   Genes: MetaCyc_GI4R_2983_MONOMER

156. MNXR64201_i, EC 4.2.1.17
   H2O + 2-methylbut-2-enoyl-CoA ⇌ 2-methyl-3-hydroxybutyryl-CoA  (intracellular)
   Genes: MetaCyc_GI4R_2595_MONOMER

157. (S)-3-methyl-2-oxopentanoate:NAD+ 2-oxidoreductase (CoA-methylbutanoylating) (MNXR32040_i), EC 1.2.1.-, 1.2.1.25
   CoA + (S)-3-methyl-2-oxovalerate + NAD(+) ⇌ NADH(2-) + CO(2) + 2-methylbutanoyl-CoA  (intracellular)
   Genes: MetaCyc_GI4R_2886_MONOMER

158. MNXR37192_i, EC 2.3.1.168
   2-methylbutanoyl-CoA + an [apo BCAA dehydrogenase E2 protein] N6-dihydrolipoyl-L-lysine ⇌ [lipoamide acyltransferase] N6-S-[2-methylbutanoyl]dihydrolipoyl-L-lysine + CoA  (intracellular)

159. MNXR20554_i, EC 1.2.4.4
   (S)-3-methyl-2-oxovalerate + an [apo BCAA dehydrogenase E2 protein] N6-lipoyl-L-lysine ⇌ [lipoamide acyltransferase] N6-S-[2-methylbutanoyl]dihydrolipoyl-L-lysine + CO(2)  (intracellular)
   Genes: MetaCyc_GI4R_2885_MONOMER or MetaCyc_GI4R_509_MONOMER

160. MNXR22038_i
   H(+) + a reduced hydrogenase 3 + CO(2) ⇌ an oxidized hydrogenase 3 + formate  (intracellular)
   Genes: MetaCyc_GI4R_1952_MONOMER

161. MNXR62576_i
   2 H(+) + a reduced hydrogenase 3 ⇌ an oxidized hydrogenase 3 + H2  (intracellular)

162. hydrogen:ferredoxin oxidoreductase (MNXR56779_i), EC 1.12.7.2, 1.12.99.-
   2 H(+) + reduced ferredoxin ⇌ oxidized ferredoxin + H2  (intracellular)

163. L-glutamate:ferredoxin oxidoreductase (deaminating) (MNXR61343_i), EC 1.4.7.1
   3 H(+) + NH4(+) + 2 reduced ferredoxin + 2-oxoglutarate ⇌ 2 oxidized ferredoxin + H2O + L-glutamate  (intracellular)
   Genes: MetaCyc_GI4R_151_MONOMER or MetaCyc_GI4R_1222_MONOMER or MetaCyc_GI4R_150_MONOMER

164. MNXR63614_i, EC 6.3.5.11
   2 H2O + 2 ATP + 2 L-glutamine zwitterion + cobyrinate ⇌ 3 H(+) + 2 ADP + 2 L-glutamate + 2 phosphate + cob(II)yrinic acid a,c diamide(4-)  (intracellular)
   Genes: MetaCyc_GI4R_3033_MONOMER

165. pyridoxal 5'-phosphate synthase (glutamine hydrolyzing) (MNXR59040_i), EC 4.3.3.6
   H(+) + pyridoxal 5'-phosphate + 3 H2O + L-glutamate + phosphate ⇌ L-glutamine zwitterion + D-glyceraldehyde 3-phosphate + D-ribose 5-phosphate  (intracellular)
   Genes: MetaCyc_GI4R_1764_MONOMER

166. pyridoxal 5'-phosphate synthase (glutamine hydrolyzing) (MNXR57584_i), EC 4.3.3.6
   H(+) + pyridoxal 5'-phosphate + 4 H2O + phosphate ⇌ NH4(+) + D-glyceraldehyde 3-phosphate + D-ribose 5-phosphate  (intracellular)
   Genes: MetaCyc_GI4R_1764_MONOMER

167. MNXR24226_i
   H(+) + NH4(+) ⇌ NH4(+)  (intracellular)

168. MNXR62931_i, EC 1.4.3.19
   H(+) + 2-iminoacetate + H2O ⇌ NH4(+) + glyoxylate  (intracellular)

169. MNXR3074_i, EC 4.1.3.1
   D-threo-isocitrate(3-) ⇌ succinate(2-) + glyoxylate  (intracellular)
   Genes: MetaCyc_GI4R_1945_MONOMER

170. Peptidylamidoglycolate peptidylamide-lyase (MNXR8567_i), EC 4.3.2.5
   H(+) + glyoxylate + peptidyl amide ⇌ peptidylamidoglycolate  (intracellular)
   Genes: MetaCyc_GI4R_2659_MONOMER

171. MNXR64188_i, EC 6.2.1.4
   H(+) + CoA + succinate(2-) + GTP ⇌ GDP(2-) + phosphate + succinyl-CoA  (intracellular)
   Genes: MetaCyc_GI4R_3001_MONOMER

172. MNXR64187_i, EC 6.2.1.5
   ADP + phosphate + succinyl-CoA ⇌ CoA + succinate(2-) + ATP  (intracellular)
   Genes: MetaCyc_GI4R_3001_MONOMER or MetaCyc_GI4R_3000_MONOMER

173. MNXR9564_i, EC 1.14.11.34
   H(+) + N(omega)-hydroxyarginine + CO(2) + succinate(2-) ⇌ 2-oxoglutarate + dioxygen + L-argininium(1+)  (intracellular)

174. 2-oxoglutarate:oxygen oxidoreductase (decarboxylating, ethylene-forming) (MNXR9562_i), EC 1.13.12.19
   2 H(+) + 2-oxoglutarate + dioxygen ⇌ 3 CO(2) + H2O + ethene  (intracellular)

175. MNXR20389_i, EC 1.4.4.2
   glycine + a [glycine-cleavage complex H protein] N6-lipoyl-L-lysine ⇌ a [glycine-cleavage complex H protein] N6-aminomethyldihydrolipoyl-L-lysine + CO(2)  (intracellular)
   Genes: MetaCyc_GI4R_536_MONOMER or MetaCyc_GI4R_537_MONOMER

176. MNXR63219_i
   H(+) + a 2(R)-hydroperoxy fatty acid ⇌ CO(2) + H2O + fatty aldehyde  (intracellular)

177. MNXR61463_i, EC 1.2.4.4
   H(+) + 3-methyl-2-oxobutanoate + an [apo BCAA dehydrogenase E2 protein] N6-lipoyl-L-lysine ⇌ an [apo BCAA dehydrogenase E2 protein] N6-S-[2-methylpropanoyl]dihydrolipoyl-L-lysine + CO(2)  (intracellular)
   Genes: MetaCyc_GI4R_509_MONOMER

178. MNXR19382_i, EC 2.3.1.168
   isobutyryl-CoA + an [apo BCAA dehydrogenase E2 protein] N6-dihydrolipoyl-L-lysine ⇌ an [apo BCAA dehydrogenase E2 protein] N6-S-[2-methylpropanoyl]dihydrolipoyl-L-lysine + CoA  (intracellular)

179. MNXR61998_i, EC 1.2.4.4
   H(+) + 4-methyl-2-oxopentanoate + an [apo BCAA dehydrogenase E2 protein] N6-lipoyl-L-lysine ⇌ a [apo BCAA dehydrogenase E2 protein] N6-S-[3-methylbutanoyl]dihydrolipoyl-L-lysine + CO(2)  (intracellular)
   Genes: MetaCyc_GI4R_509_MONOMER

180. R03758 (MNXR731_i), EC 1.1.1.103
   2 H(+) + L-2-amino-3-oxobutanoate ⇌ ammonioacetone + CO(2)  (intracellular)

181. MNXR37315_i, EC 2.3.1.41
   a 3-oxo-cis-Δ7-tetradecenoyl-[acp] + CO(2) + holo-[acyl-carrier protein] ⇌ a cis-Δ5-dodecenoyl-[acp] + a malonyl-[acp]  (intracellular)

182. MNXR24132_i, EC 1.3.1.10
   H(+) + a trans-Δ3-cis-Δ5-dodecenoyl-[acp] + NADPH ⇌ a cis-Δ5-dodecenoyl-[acp] + NADP(+)  (intracellular)

183. MNXR24381_i, EC 1.3.1.-
   a (1'-hydroxy-3',5'-dioxo-2'-(3''-oxobutanoyl)cyclohexyl)-3,5-dioxohexanethioate-[PKS-acp] + NADPH ⇌ a (1',5'-dihydroxy-3'-oxo-2'-(3''-oxobutanoyl)cyclohexyl)-3,5-dioxohexanethioate-[PKS-acp] + NADP(+)  (intracellular)
   Genes: MetaCyc_GI4R_460_MONOMER or MetaCyc_GI4R_968_MONOMER or MetaCyc_GI4R_1549_MONOMER or MetaCyc_GI4R_1854_MONOMER

184. MNXR64075_i, EC 1.1.1.100
   H(+) + a cis,cis-delta11,23-3-oxo-C42:2-[acp] + NADPH ⇌ a cis,cis-delta11,23-3-hydroxyC42:2-[acp] + NADP(+)  (intracellular)
   Genes: MetaCyc_GI4R_2983_MONOMER

185. MNXR23874_i, EC 1.1.1.100
   H(+) + NADPH + a 3-oxo-dodecanoyl-[acp] ⇌ a (R)-3-hydroxydodecanoyl-[acp] + NADP(+)  (intracellular)
   Genes: MetaCyc_GI4R_2983_MONOMER

186. MNXR23875_i, EC 4.2.1.59
   H2O + a trans dodec-2-enoyl-[acp] ⇌ a (R)-3-hydroxydodecanoyl-[acp]  (intracellular)

187. MNXR64058_i, EC 1.1.1.100
   H(+) + a cis,cis-delta5,17-3-oxo-C36:2-[acp] + NADPH ⇌ a cis,cis-delta5,17-3-hydroxyC36:2[acp] + NADP(+)  (intracellular)
   Genes: MetaCyc_GI4R_2983_MONOMER

188. MNXR64025_i, EC 1.1.1.100
   H(+) + a cis,cis-delta17,35-3-oxo-C54:2-[acp] + NADPH ⇌ a cis,cis-delta17,35-3-hydroxyC54:2-[acp] + NADP(+)  (intracellular)
   Genes: MetaCyc_GI4R_2983_MONOMER

189. MNXR23871_i, EC 1.1.1.100
   H(+) + NADPH + a 3-oxo-decanoyl-[acp] ⇌ NADP(+) + an (R)-3-hydroxydecanoyl-[acp]  (intracellular)
   Genes: MetaCyc_GI4R_2983_MONOMER

190. MNXR20342_i, EC 4.2.1.59
   H2O + a trans-Δ2-decenoyl-[acp] ⇌ an (R)-3-hydroxydecanoyl-[acp]  (intracellular)

191. MNXR64037_i, EC 1.1.1.100
   H(+) + a cis,cis-delta9,21-3-oxo-C40:2-[acp] + NADPH ⇌ a cis,cis-delta9,21-3-hydroxyC40:2-[acp] + NADP(+)  (intracellular)
   Genes: MetaCyc_GI4R_2983_MONOMER

192. MNXR23868_i, EC 1.1.1.100
   H(+) + NADPH + a 3-oxo-octanoyl-[acp] ⇌ a (R)-3-hydroxyoctanoyl-[acp] + NADP(+)  (intracellular)
   Genes: MetaCyc_GI4R_2983_MONOMER

193. MNXR20007_i, EC 4.2.1.59
   H2O + a trans oct-2-enoyl-[acp] ⇌ a (R)-3-hydroxyoctanoyl-[acp]  (intracellular)

194. MNXR24442_i, EC 1.1.1.100
   NADPH + a 3-oxo-behenoyl-[acp] ⇌ NADP(+) + a (R)-3-hydroxybehenoyl-[acp]  (intracellular)
   Genes: MetaCyc_GI4R_2983_MONOMER

195. MNXR64011_i, EC 1.1.1.100
   H(+) + a cis,cis-delta13,31-3-oxo-C50:2-[acp] + NADPH ⇌ a cis,cis-delta13,31-3-hydroxy C50:2-[acp] + NADP(+)  (intracellular)
   Genes: MetaCyc_GI4R_2983_MONOMER

196. primary_alcohol:NADP+ oxidoreductase (MNXR14636_i), EC 1.1.1.2, 1.1.1.71
   H(+) + aldehyde + NADPH ⇌ NADP(+) + a primary alcohol  (intracellular)
   Genes: MetaCyc_GI4R_155_MONOMER or MetaCyc_GI4R_1848_MONOMER

197. MNXR37387_i, EC 1.1.2.8
   a primary alcohol + 2 an oxidized cytochrome c550 ⇌ aldehyde + 2 a reduced cytochrome c550  (intracellular)
   Genes: MetaCyc_GI4R_155_MONOMER or MetaCyc_GI4R_1848_MONOMER

198. alcohol:azurin oxidoreductase (MNXR37389_i), EC 1.1.9.1
   a primary alcohol + an oxidized azurin ⇌ aldehyde + a reduced azurin  (intracellular)
   Genes: MetaCyc_GI4R_155_MONOMER or MetaCyc_GI4R_1848_MONOMER

199. MNXR37386_i, EC 1.1.2.7
   2 an oxidized cytochrome cL + a primary alcohol ⇌ 2 a reduced cytochrome cL + aldehyde  (intracellular)
   Genes: MetaCyc_GI4R_155_MONOMER or MetaCyc_GI4R_1848_MONOMER

200. RCH2NH2:oxygen oxidoreductase(deaminating)(flavin-containing) (MNXR56686_i), EC 1.4.3.10, 1.4.3.12, 1.4.3.21, 1.4.3.22, 1.4.3.4, 1.4.3.5, 1.4.3.8
   H2O + dioxygen + an alkylamine ⇌ H(+) + NH4(+) + hydrogen peroxide + aldehyde  (intracellular)
   Genes: MetaCyc_GI4R_2208_MONOMER

201. MNXR37249_i, EC 3.5.4.8
   H2O + 4-aminoimidazole ⇌ 2 H(+) + NH4(+) + 4-imidazolone  (intracellular)

202. MNXR37275_i, EC 3.5.2.-
   H(+) + H2O + 4-imidazolone ⇌ N-formimidoylglycine zwitterion  (intracellular)

203. R07641 (MNXR1067_i), EC 6.3.4.16, 6.3.5.5
   2 H(+) + carbamoyl phosphate(2-) + 2 ADP + phosphate ⇌ NH4(+) + 2 ATP + bicarbonate  (intracellular)
   Genes: MetaCyc_GI4R_1195_MONOMER or MetaCyc_GI4R_2118_MONOMER or MetaCyc_GI4R_2952_MONOMER or MetaCyc_GI4R_2953_MONOMER or MetaCyc_GI4R_2117_MONOMER

204. MNXR20175_i, EC 6.3.4.14
   H(+) + a carboxylated-biotinylated [BCCP dimer] + ADP + phosphate ⇌ ATP + bicarbonate + a biotinylated [BCCP dimer]  (intracellular)
   Genes: MetaCyc_GI4R_526_MONOMER

205. MNXR62331_i, EC 1.2.1.27
   H(+) + NADH(2-) + bicarbonate + propanoyl-CoA ⇌ CoA + H2O + NAD(+) + (S)-methylmalonate semialdehyde  (intracellular)

206. RXN-14056
   (R)-methylmalonate-semialdehyde ⇌ (S)-methylmalonate semialdehyde  (intracellular)

207. MNXR23934_i, EC 1.3.1.9
   H(+) + NADH(2-) + a trans-octadec-2-enoyl-[acp] ⇌ a stearoyl-[acp] + NAD(+)  (intracellular)

208. MNXR63775_i, EC 3.1.2.14
   H2O + a stearoyl-[acp] ⇌ H(+) + stearate + holo-[acyl-carrier protein]  (intracellular)

209. MNXR38007_i, EC 2.3.1.51
   1-palmitoyl-sn-glycerol 3-phosphate + a palmitoyl-[acp] ⇌ dipalmitoyl phosphatidate + holo-[acyl-carrier protein]  (intracellular)

210. MNXR62017_i, EC 2.3.1.39
   H(+) + holo-[acyl-carrier protein] + malonyl-CoA ⇌ CoA + a malonyl-[acp]  (intracellular)
   Genes: MetaCyc_GI4R_2982_MONOMER

211. MNXR37316_i, EC 2.3.1.41
   a 3-oxo-cis-Δ9-hexadecenoyl-[acp] + CO(2) + holo-[acyl-carrier protein] ⇌ a cis-Δ7-tetradecenoyl-[acp] + a malonyl-[acp]  (intracellular)

212. MNXR20967_i, EC 1.3.1.10
   H(+) + a trans-Δ3-cis-Δ7-tetradecenoyl-[acp] + NADPH ⇌ a cis-Δ7-tetradecenoyl-[acp] + NADP(+)  (intracellular)

213. MNXR24130_i, EC 1.1.1.100
   H(+) + a 3-oxo-cis-Δ5-dodecenoyl-[acp] + NADPH ⇌ a 3R-hydroxy cis Δ5-dodecenoyl-[acp] + NADP(+)  (intracellular)
   Genes: MetaCyc_GI4R_2983_MONOMER

214. MNXR24131_i, EC 4.2.1.59
   a trans-Δ3-cis-Δ5-dodecenoyl-[acp] + H2O ⇌ a 3R-hydroxy cis Δ5-dodecenoyl-[acp]  (intracellular)

215. MNXR23878_i, EC 1.1.1.100
   H(+) + NADPH + a 3-oxo-myristoyl-[acp] ⇌ NADP(+) + an (3R)-3-hydroxymyristoyl-[acp]  (intracellular)
   Genes: MetaCyc_GI4R_2983_MONOMER

216. MNXR23879_i, EC 4.2.1.59
   H2O + a trans tetradec-2-enoyl-[acp] ⇌ an (3R)-3-hydroxymyristoyl-[acp]  (intracellular)
   Genes: MetaCyc_GI4R_1298_MONOMER

217. MNXR64052_i, EC 1.1.1.100
   H(+) + a cis-delta7-3-oxo-C26:1-[acp] + NADPH ⇌ a cis-delta7-3-hydroxyC26:1-[acp] + NADP(+)  (intracellular)
   Genes: MetaCyc_GI4R_2983_MONOMER

218. MNXR64073_i, EC 1.1.1.100
   H(+) + a cis,cis-delta9,27-3-oxo-C46:2-[acp] + NADPH ⇌ a cis,cis-delta9,27-3-hydroxyC46:2-[acp] + NADP(+)  (intracellular)
   Genes: MetaCyc_GI4R_2983_MONOMER

219. MNXR64065_i, EC 1.1.1.100
   H(+) + a cis,cis-delta15,27-3-oxo-C46:2-[acp] + NADPH ⇌ a cis,cis-delta15,27-3-hydroxyC46:2-[acp] + NADP(+)  (intracellular)
   Genes: MetaCyc_GI4R_2983_MONOMER

220. MNXR64059_i, EC 1.1.1.100
   H(+) + a cis,cis-delta19,37-3-oxo-C56:2-[acp] + NADPH ⇌ a cis,cis-delta19,37-3-hydroxy-C56:2-[acp] + NADP(+)  (intracellular)
   Genes: MetaCyc_GI4R_2983_MONOMER

221. MNXR64051_i, EC 1.1.1.100
   H(+) + a cis-delta15-3-oxo-C34:1-[acp] + NADPH ⇌ a cis-delta15-3-hydroxyC34:1-[acp] + NADP(+)  (intracellular)
   Genes: MetaCyc_GI4R_2983_MONOMER

222. MNXR64039_i, EC 1.1.1.100
   H(+) + a cis-delta13-3-oxo-C32:1-[acp] + NADPH ⇌ a cis-delta13-3-hydroxyC32:1-[acp] + NADP(+)  (intracellular)
   Genes: MetaCyc_GI4R_2983_MONOMER

223. MNXR23888_i, EC 1.1.1.100
   H(+) + a 3-oxo-petroslinoyl-[acp] + NADPH ⇌ a (R)-3-hydroxypetroselinoyl-[acp] + NADP(+)  (intracellular)
   Genes: MetaCyc_GI4R_2983_MONOMER

224. MNXR21506_i, EC 1.1.1.100
   H(+) + a 3-oxo-glutaryl-[acp] methyl ester + NADPH ⇌ a 3R-hydroxyglutaryl-[acp] methyl ester + NADP(+)  (intracellular)
   Genes: MetaCyc_GI4R_2983_MONOMER

225. MNXR64079_i, EC 1.1.1.100
   H(+) + a cis,cis-delta17,29-3-oxo-C48:2-[acp] + NADPH ⇌ a cis,cis-delta17,29-3-hydroxyC48:2-[acp] + NADP(+)  (intracellular)
   Genes: MetaCyc_GI4R_2983_MONOMER

226. MNXR64035_i, EC 1.1.1.100
   H(+) + a cis-delta9-3-oxo-C28:1-[acp] + NADPH ⇌ a cis-delta9-3-hydroxyC28:1-[acp] + NADP(+)  (intracellular)
   Genes: MetaCyc_GI4R_2983_MONOMER

227. MNXR64021_i, EC 1.1.1.100
   H(+) + a cis-delta11-3-oxo-C30:1-[acp] + NADPH ⇌ a cis-delta11-3-hydroxyC30:1-[acp] + NADP(+)  (intracellular)
   Genes: MetaCyc_GI4R_2983_MONOMER

228. MNXR23882_i, EC 1.1.1.100
   H(+) + NADPH + a 3-oxo-palmitoyl-[acp] ⇌ an (R)-3-hydroxypalmitoyl-[acp] + NADP(+)  (intracellular)
   Genes: MetaCyc_GI4R_2983_MONOMER

229. MNXR20008_i, EC 4.2.1.59
   H2O + a trans hexadecenoyl-[acp] ⇌ an (R)-3-hydroxypalmitoyl-[acp]  (intracellular)

230. MNXR64043_i, EC 1.1.1.100
   H(+) + a cis-delta21-3-oxo-C40:1-[acp] + NADPH ⇌ a cis-delta21-3-hydroxyC40:1-[acp] + NADP(+)  (intracellular)
   Genes: MetaCyc_GI4R_2983_MONOMER

231. MNXR64012_i, EC 1.1.1.100
   H(+) + a cis-delta19-3-oxo-C38:1-[acp] + NADPH ⇌ a cis-delta19-3-hydroxyC38:1-[acp] + NADP(+)  (intracellular)
   Genes: MetaCyc_GI4R_2983_MONOMER

232. MNXR64031_i, EC 1.1.1.100
   H(+) + a cis,cis-delta13,25-3-oxo-C44:2-[acp] + NADPH ⇌ a cis,cis-delta13,25-3-hydroxyC44:2-[acp] + NADP(+)  (intracellular)
   Genes: MetaCyc_GI4R_2983_MONOMER

233. MNXR23892_i, EC 1.1.1.100
   H(+) + a 3-oxo-cis-vaccenoyl-[acp] + NADPH ⇌ a (R)-3-hydroxy-cis-vaccenoyl-[acp] + NADP(+)  (intracellular)
   Genes: MetaCyc_GI4R_2983_MONOMER

234. MNXR23893_i, EC 4.2.1.59
   a (R)-3-hydroxy-cis-vaccenoyl-[acp] ⇌ a cis-vaccen-2-enoyl-[acp] + H2O  (intracellular)

235. MNXR23894_i
   H(+) + a cis-vaccen-2-enoyl-[acp] + NADPH ⇌ a cis-vaccenoyl-[acp] + NADP(+)  (intracellular)

236. MNXR37890_i, EC 3.1.2.14
   H(+) + cis-vaccenate + holo-[acyl-carrier protein] ⇌ a cis-vaccenoyl-[acp] + H2O  (intracellular)

237. MNXR20965_i, EC 1.1.1.100
   H(+) + a 3-oxo-cis-Δ7-tetradecenoyl-[acp] + NADPH ⇌ a 3R-hydroxy cis Δ7-tetradecenoyl-[acp] + NADP(+)  (intracellular)
   Genes: MetaCyc_GI4R_2983_MONOMER

238. MNXR20966_i, EC 4.2.1.59
   a 3R-hydroxy cis Δ7-tetradecenoyl-[acp] ⇌ a trans-Δ3-cis-Δ7-tetradecenoyl-[acp] + H2O  (intracellular)

239. MNXR64091_i, EC 1.1.1.100
   H(+) + a cis,cis-delta19,31-3-oxo-C50:2-[acp] + NADPH ⇌ a cis,cis-delta19,31-3-hydroxyC50:2-[acp] + NADP(+)  (intracellular)
   Genes: MetaCyc_GI4R_2983_MONOMER

240. MNXR64085_i, EC 1.1.1.100
   H(+) + a cis,cis-delta11,29-3-oxo-C48:2-[acp] + NADPH ⇌ a cis,cis-delta11,29-3-hydroxy C48:2-[acp] + NADP(+)  (intracellular)
   Genes: MetaCyc_GI4R_2983_MONOMER

241. MNXR64074_i, EC 1.1.1.100
   H(+) + a cis,cis-delta21,39-3-oxo-C58:2-[acp] + NADPH ⇌ a cis,cis-delta21,39-3-hydroxyC58:2-[acp] + NADP(+)  (intracellular)
   Genes: MetaCyc_GI4R_2983_MONOMER

242. MNXR64040_i, EC 1.1.1.100
   H(+) + a cis,cis-delta7,19-3-oxo-C38:2-[acp] + NADPH ⇌ a cis,cis-delta7,19-3-hydroxyC38:2-[acp] + NADP(+)  (intracellular)
   Genes: MetaCyc_GI4R_2983_MONOMER

243. NADPH2:quinone oxidoreductase (MNXR35716_i), EC 1.6.5.5
   a quinone + NADPH ⇌ NADP(+) + semiquinone  (intracellular)
   Genes: MetaCyc_GI4R_204_MONOMER

244. MNXR21510_i, EC 1.1.1.100
   H(+) + a 3-oxo-pimelyl-[acp] methyl ester + NADPH ⇌ a 3R-hydroxypimelyl-[acp] methyl ester + NADP(+)  (intracellular)
   Genes: MetaCyc_GI4R_2983_MONOMER

245. MNXR19616_i, EC 1.1.1.100
   H(+) + NADPH + a 3-oxoacyl-[acp] ⇌ NADP(+) + a (3R)-3-hydroxyacyl-[acyl-carrier protein]  (intracellular)
   Genes: MetaCyc_GI4R_2983_MONOMER

246. MNXR19611_i, EC 4.2.1.59
   H2O + a trans-2-enoyl-[acyl-carrier protein] ⇌ a (3R)-3-hydroxyacyl-[acyl-carrier protein]  (intracellular)

247. MNXR64024_i, EC 1.1.1.100
   H(+) + a cis,cis-delta5,23-3-oxo-C42:2-[acp] + NADPH ⇌ a cis,cis-delta5,23-3-hydroxyC42:2-[acp] + NADP(+)  (intracellular)
   Genes: MetaCyc_GI4R_2983_MONOMER

248. MNXR64017_i, EC 1.1.1.100
   H(+) + a cis,cis-delta15,33-3-oxo-C52:2-[acp] + NADPH ⇌ a cis,cis-delta15,33-3-hydroxy C52:2-[acp] + NADP(+)  (intracellular)
   Genes: MetaCyc_GI4R_2983_MONOMER

249. MNXR23932_i, EC 1.1.1.100
   H(+) + a 3-oxo-stearoyl-[acp] + NADPH ⇌ a (R)-3-hydroxystearoyl-[acp] + NADP(+)  (intracellular)

250. MNXR23933_i, EC 4.2.1.59
   a trans-octadec-2-enoyl-[acp] + H2O ⇌ a (R)-3-hydroxystearoyl-[acp]  (intracellular)

251. MNXR64080_i, EC 1.1.1.100
   H(+) + a cis-delta5-3-oxo-C24:1-[acp] + NADPH ⇌ a cis-delta5-3-hydroxyC24:1-[acp] + NADP(+)  (intracellular)

252. MNXR64056_i, EC 1.1.1.100
   H(+) + a cis,cis-delta7,25-3-oxo-C44:2-[acp] + NADPH ⇌ a cis,cis-delta7,25-3-hydroxyC44:2-[acp] + NADP(+)  (intracellular)
   Genes: MetaCyc_GI4R_2983_MONOMER

253. MNXR62742_i, EC 1.1.1.100
   H(+) + NADPH + a 3-oxo-docosapentaenoyl [acp] ⇌ NADP(+) + 3R-hydroxy-docosapentaenoyl [acp]  (intracellular)

254. MNXR20969_i, EC 1.1.1.100
   H(+) + a 3-oxo-cis-Δ9-hexadecenoyl-[acp] + NADPH ⇌ a 3R-hydroxy cis Δ9-hexadecenoyl-[acp] + NADP(+)  (intracellular)

255. MNXR20970_i, EC 4.2.1.59
   a 3R-hydroxy cis Δ9-hexadecenoyl-[acp] ⇌ a trans-Δ3-cis-Δ9-hexadecenoyl-[acp] + H2O  (intracellular)

256. MNXR20971_i, EC 1.3.1.10
   H(+) + a trans-Δ3-cis-Δ9-hexadecenoyl-[acp] + NADPH ⇌ NADP(+) + a palmitoleoyl-[acp]  (intracellular)

257. MNXR37888_i, EC 3.1.2.14
   H2O + a palmitoleoyl-[acp] ⇌ H(+) + holo-[acyl-carrier protein] + palmitoleate  (intracellular)

258. RXN3O-1803
   a palmitoyl-[acp] + a malonyl-[acp] ⇌ a 3-oxo-stearoyl-[acp] + CO(2) + holo-[acyl-carrier protein]  (intracellular)

259. MNXR63788_i, EC 2.3.1.41
   H(+) + a palmitoyl-[acp] + malonyl-CoA ⇌ a 3-oxo-stearoyl-[acp] + CoA + CO(2)  (intracellular)

260. 3-methyl-2-oxobutanoate:NAD+ oxidoreductase (CoA-mehtylpropanoylating) (MNXR3956_i), EC 1.2.1.25
   CoA + 3-methyl-2-oxobutanoate + NAD(+) ⇌ NADH(2-) + CO(2) + isobutyryl-CoA  (intracellular)
   Genes: MetaCyc_GI4R_508_MONOMER

261. MNXR36778_i, EC 2.3.1.179
   a 3-oxo-cis-vaccenoyl-[acp] + CO(2) + holo-[acyl-carrier protein] ⇌ a palmitoleoyl-[acp] + a malonyl-[acp]  (intracellular)

262. MNXR47463_i, EC 2.3.1.41
   CO(2) + an acetoacetyl-[acp] + holo-[acyl-carrier protein] ⇌ acetyl-[acyl-carrier protein] + a malonyl-[acp]  (intracellular)
   Genes: MetaCyc_GI4R_2829_MONOMER or MetaCyc_GI4R_2830_MONOMER